Organism: Atlantibacter hermannii NBRC 105704. Proteins placed by automatic annotation (unreviewed entries).

Member: anhydro-N-acetylmuramic acid kinase (EC 2.7.1.170). Genes: anmK (EH105704_01_00120, H5UYK2)
  1,6-anhydro-N-acetyl-beta-muramate + ATP + H2O = N-acetyl-D-muramate 6-phosphate + ADP + H(+) [RHEA:24952]
Member: N-acetylmuramic acid 6-phosphate etherase (EC 4.2.1.126). Genes: murQ (EH105704_05_01060, H5V292)
  N-acetyl-D-muramate 6-phosphate + H2O = N-acetyl-D-glucosamine 6-phosphate + (R)-lactate [RHEA:26410]

Pathway: 1,6-anhydro-N-acetylmuramate degradation (amino-sugar metabolism) in Atlantibacter hermannii NBRC 105704.
